TAF15: predicted functional interactions
Reactome functional interaction network. Organism: Homo sapiens.

TAF15 has a predicted functional interaction (classifier score) with CCAR1 (0.93), CCAR2 (0.88), CDC5L (0.88), CELF1 (0.92), CHD4 (0.91), CIRBP (0.89), CPSF6 (0.91), CUL4B (0.89), DDX17 (0.97), DDX23 (0.88), DDX46 (0.90), DDX5 (0.92), DHX15 (0.93), DHX9 (0.90), EFTUD2 (0.92), ELAVL1 (0.92), EWSR1 (0.98), FUS (0.95), GEMIN5 (0.88), HCFC1 (0.90), HNRNPA1 (0.92), HNRNPA2B1 (0.93), HNRNPA3 (0.97), HNRNPAB (0.96), HNRNPC (0.88), HNRNPK (0.95), HNRNPM (0.93), HNRNPR (0.93), HNRNPU (0.93), HSPA8 (0.88), IK (0.89), ILF2 (0.94), ILF3 (0.92), NONO (0.92), PABPC1 (0.92), PRMT1 (0.89), PRP4K (0.92), PRPF19 (0.91), PRPF6 (0.88), RALY (0.93), RBM10 (0.92), RBM17 (0.92), RBM25 (0.88), RBM39 (0.92), RBM4 (0.89), RBMX (0.92), RNF2 (0.91), RSRC1 (0.88), RUVBL1 (0.91), SCAF11 (0.88), SF1 (0.88), SF3A1 (0.88), SF3A3 (0.92), SF3B1 (0.92), SF3B2 (0.89), SF3B3 (0.92), SFPQ (0.92), SMARCA4 (0.91), SMARCC2 (0.88), SMU1 (0.88), SNRNP200 (0.89), SNRNP40 (0.88), SNRPA (0.92), SNRPA1 (0.88), SNRPB2 (0.92), SNRPE (0.92), SRSF1 (0.94), SRSF3 (0.94), SRSF7 (0.95), SYNCRIP (0.93), TARDBP (0.92), TFIP11 (0.88), TRIM28 (0.88), U2AF2 (0.96), WDR5 (0.88), WDR77 (0.89), XRCC6 (0.88).